MapMan bin: RNA processing > organelle machinery > pre-mRNA splicing > plastidial RNA splicing > group-II intron splicing > basal splicing factor (RH3)
Species: Oropetium thomaeum
Database: MapMan bin assignment (PLAZA 5.0)
Identifier: 16.11.4.1.1.5
Parent bin: RNA processing > organelle machinery > pre-mRNA splicing > plastidial RNA splicing > group-II intron splicing

Genes assigned to this bin (1):
- Ot_Chr9_g23655
